# Arachidonic acid metabolism - Leopardus geoffroyi (Geoffroy's cat)
KEGG pathway lgf00590
Organism: Leopardus geoffroyi (Geoffroy's cat) (Eukaryotes > Animals > Mammals > Carnivora)
Projected from a reference pathway through KEGG orthologs, so not all of it need apply to this organism.
Class: Metabolism > Lipid metabolism

Reactions
  Phosphatidylcholine <=> Arachidonate. Phosphatidylcholine + H2O <=> 1-Acyl-sn-glycero-3-phosphocholine + Arachidonate (R01317, EC 3.1.1.4). Catalysed by secretory phospholipase A2: PLA2G12B (123576640), PLA2G1B (123587996), PLA2G3 (123588051), 123588732, 123597304, PLA2G5 (123597306), PLA2G2D (123597307), PLA2G2F (123597308), PLA2G2C (123597309); phospholipase B1, membrane-associated: PLB1 (123581297); cytosolic phospholipase A2: PLA2G4F (123581929), PLA2G4D (123581930), PLA2G4E (123581931), 123581939, PLA2G4A (123584988); calcium-independent phospholipase A2: PLA2G6 (123591580); HRAS-like suppressor 3: 123600557.
  Arachidonate => Prostaglandin G2. Arachidonate + 2 Oxygen <=> Prostaglandin G2 (R01590, EC 1.14.99.1). Catalysed by prostaglandin-endoperoxide synthase 1: PTGS1 (123593097); prostaglandin-endoperoxide synthase 2: PTGS2 (123584985).
  Prostaglandin G2 => Prostaglandin H2. Prostaglandin H2 + Acceptor + H2O <=> Prostaglandin G2 + Reduced acceptor (R00073, EC 1.14.99.1). Catalysed by prostaglandin-endoperoxide synthase 1: PTGS1; prostaglandin-endoperoxide synthase 2: PTGS2.
  Prostaglandin F2alpha => 15-Keto-prostaglandin F2alpha. Prostaglandin F2alpha + NAD+ <=> 15-Keto-prostaglandin F2alpha + NADH + H+ (R02683, EC 1.1.1.141). Catalysed by 15-hydroxyprostaglandin dehydrogenase (NAD): HPGD (123589955).
  Prostaglandin H2 <=> Prostaglandin E2 (R02265, EC 5.3.99.3). Catalysed by microsomal prostaglandin-E synthase 2: PTGES2 (123592834); microsomal prostaglandin-E synthase 1: PTGES (123592607); cytosolic prostaglandin-E synthase: PTGES3 (123589999).
  Prostaglandin E2 => (5Z,13E)-11alpha-Hydroxy-9,15-dioxoprost-5,13-dienoate. Prostaglandin E2 + NAD+ <=> (5Z,13E)-11alpha-Hydroxy-9,15-dioxoprost-5,13-dienoate + NADH + H+ (R02580, EC 1.1.1.141). Catalysed by 15-hydroxyprostaglandin dehydrogenase (NAD): HPGD.
  (5Z,13E)-11alpha-Hydroxy-9,15-dioxoprost-5,13-dienoate => (5Z)-11alpha-Hydroxy-9,15-dioxoprostanoate. (5Z)-11alpha-Hydroxy-9,15-dioxoprostanoate + NAD+ <=> (5Z,13E)-11alpha-Hydroxy-9,15-dioxoprost-5,13-dienoate + NADH + H+ (R04556, EC 1.3.1.48). Catalysed by prostaglandin reductase 3: PTGR3 (123587552); prostaglandin reductase 1: PTGR1 (123593136); prostaglandin reductase 2: PTGR2 (123582010).
  (5Z,13E)-11alpha-Hydroxy-9,15-dioxoprost-5,13-dienoate => (5Z)-11alpha-Hydroxy-9,15-dioxoprostanoate. (5Z)-11alpha-Hydroxy-9,15-dioxoprostanoate + NADP+ <=> (5Z,13E)-11alpha-Hydroxy-9,15-dioxoprost-5,13-dienoate + NADPH + H+ (R04557, EC 1.3.1.48). Catalysed by prostaglandin reductase 3: PTGR3; prostaglandin reductase 1: PTGR1; prostaglandin reductase 2: PTGR2.
  Prostaglandin E2 => Prostaglandin F2alpha. Prostaglandin F2alpha + NADP+ <=> Prostaglandin E2 + NADPH + H+ (R02581, EC 1.1.1.184). Catalysed by carbonyl reductase 2: 123604161; carbonyl reductase 3: CBR3 (123610599).
  Prostaglandin H2 <=> Prostaglandin D2 (R02266, EC 5.3.99.2). Catalysed by prostaglandin-H2 D-isomerase: PTGDS (123593728); prostaglandin-H2 D-isomerase / glutathione transferase: HPGDS (123595272).
  Prostaglandin D2 => 11-epi-Prostaglandin F2alpha. 11-epi-Prostaglandin F2alpha + NADP+ <=> Prostaglandin D2 + H+ + NADPH (R02799, EC 1.1.1.188). Catalysed by aldo-keto reductase family 1 member C3: 123591606.
  Prostaglandin H2 <=> Prostaglandin I2 (R02267, EC 5.3.99.4). Catalysed by prostacyclin synthase: PTGIS (123580047).
  Prostaglandin H2 <=> Thromboxane A2 (R02268, EC 5.3.99.5). Catalysed by thromboxane-A synthase: TBXAS1 (123606953).
  Prostaglandin H2 => Prostaglandin F2alpha. Thioredoxin + Prostaglandin H2 <=> Thioredoxin disulfide + Prostaglandin F2alpha (R09506, EC 1.11.1.20). Catalysed by prostamide/prostaglandin F2alpha synthase: PRXL2B (123597061).
  Arachidonate => 15(S)-HPETE. Arachidonate + Oxygen <=> 15(S)-HPETE (R01593, EC 1.13.11.33). Catalysed by arachidonate 15-lipoxygenase: 123604211; arachidonate 15-lipoxygenase (second type) / 8-lipoxygenase (S-type): ALOX15B (123602993).
  15(S)-HPETE => (15S)-15-Hydroxy-5,8,11-cis-13-trans-eicosatetraenoate. 2 Glutathione + 15(S)-HPETE <=> Glutathione disulfide + (15S)-15-Hydroxy-5,8,11-cis-13-trans-eicosatetraenoate + H2O (R07035, EC 1.11.1.12). Catalysed by phospholipid-hydroperoxide glutathione peroxidase: GPX4 (123604984).
  15(S)-HPETE <=> 15H-11,12-EETA (R07042, EC 1.14.14.1). Catalysed by cytochrome P450 family 2 subfamily J: 123597980.
  15H-11,12-EETA => 11,12,15-THETA. 15H-11,12-EETA + H2O <=> 11,12,15-THETA (R07044, EC 1.14.14.1). Catalysed by cytochrome P450 family 2 subfamily J: 123597980.
  15(S)-HPETE <=> 11H-14,15-EETA (R07043, EC 1.14.14.1). Catalysed by cytochrome P450 family 2 subfamily J: 123597980.
  11H-14,15-EETA => 11,14,15-THETA. 11H-14,15-EETA + H2O <=> 11,14,15-THETA (R07045, EC 1.14.14.1). Catalysed by cytochrome P450 family 2 subfamily J: 123597980.
  Arachidonate => 5(S)-HPETE. Arachidonate + Oxygen <=> 5(S)-HPETE (R01595, EC 1.13.11.34). Catalysed by arachidonate 5-lipoxygenase: ALOX5 (123576762).
  5(S)-HPETE => Leukotriene A4. 5(S)-HPETE <=> Leukotriene A4 + H2O (R03058, EC 1.13.11.34). Catalysed by arachidonate 5-lipoxygenase: ALOX5.
  Leukotriene A4 => Leukotriene B4. Leukotriene A4 + H2O <=> Leukotriene B4 (R03057, EC 3.3.2.6). Catalysed by leukotriene-A4 hydrolase: LTA4H (123590303).
  Leukotriene B4 => 12-Keto-leukotriene B4. Leukotriene B4 + NAD+ <=> 12-Keto-leukotriene B4 + H+ + NADH (R03863, EC 1.3.1.48). Catalysed by prostaglandin reductase 3: PTGR3; prostaglandin reductase 1: PTGR1; prostaglandin reductase 2: PTGR2.
  Leukotriene B4 => 12-Keto-leukotriene B4. Leukotriene B4 + NADP+ <=> 12-Keto-leukotriene B4 + H+ + NADPH (R03864, EC 1.3.1.48). Catalysed by prostaglandin reductase 3: PTGR3; prostaglandin reductase 1: PTGR1; prostaglandin reductase 2: PTGR2.
  Leukotriene A4 => Leukotriene C4. Leukotriene A4 + Glutathione <=> Leukotriene C4 (R03059, EC 4.4.1.20). Catalysed by leukotriene-C4 synthase: LTC4S (123601460).
  Leukotriene C4 => Leukotriene D4. Leukotriene C4 + H2O <=> Leukotriene D4 + L-Glutamate (R09875, EC 3.4.19.14). Catalysed by gamma-glutamyltranspeptidase / glutathione hydrolase / leukotriene-C4 hydrolase: GGT1 (123587416), GGT5 (123587556).
  5(S)-HPETE => 5(S)-HETE. 2 Glutathione + 5(S)-HPETE <=> Glutathione disulfide + 5(S)-HETE + H2O (R07034, EC 1.11.1.12). Catalysed by phospholipid-hydroperoxide glutathione peroxidase: GPX4.
  Arachidonate => 12(S)-HPETE. Arachidonate + Oxygen <=> 12(S)-HPETE (R01596, EC 1.13.11.31). Catalysed by arachidonate 12-lipoxygenase: ALOX12 (123604282).
  12(S)-HPETE <=> Hepoxilin A3 (R07039, EC 5.4.4.7). Catalysed by hydroperoxy icosatetraenoate dehydratase/isomerase: ALOXE3 (123604346).
  12(S)-HPETE <=> Hepoxilin B3 (R07040, EC 5.4.4.7). Catalysed by hydroperoxy icosatetraenoate dehydratase/isomerase: ALOXE3.
  12(S)-HPETE => 12(S)-HETE. 2 Glutathione + 12(S)-HPETE <=> Glutathione disulfide + 12(S)-HETE + H2O (R13043, EC 1.11.1.12). Catalysed by phospholipid-hydroperoxide glutathione peroxidase: GPX4.
  12(S)-HPETE => 12-OxoETE. 12(S)-HPETE <=> 12-OxoETE + H2O (R13045, EC 4.2.1.152). Catalysed by hydroperoxy icosatetraenoate dehydratase/isomerase: ALOXE3.
  Arachidonate => 12(R)-HPETE. Arachidonate + Oxygen <=> 12(R)-HPETE (R07038, EC 1.13.11.-). Catalysed by arachidonate 12-lipoxygenase (R-type): ALOX12B (123602994).
  12(R)-HPETE => 12-OxoETE. 12(R)-HPETE <=> 12-OxoETE + H2O (R13044, EC 4.2.1.152). Catalysed by hydroperoxy icosatetraenoate dehydratase/isomerase: ALOXE3.
  Arachidonate => 20-HETE. Arachidonate + [Reduced NADPH---hemoprotein reductase] + Oxygen <=> 20-HETE + [Oxidized NADPH---hemoprotein reductase] + H2O (R07041, EC 1.14.14.80). Catalysed by long-chain fatty acid omega-monooxygenase: 123594260.
  Arachidonate => 19(S)-HETE. Arachidonate + [Reduced NADPH---hemoprotein reductase] + Oxygen <=> 19(S)-HETE + [Oxidized NADPH---hemoprotein reductase] + H2O (R07046, EC 1.14.14.1, 1.14.14.80, 1.14.14.-). Catalysed by cytochrome P450 family 2 subfamily E1: 123577279; cytochrome P450 family 2 subfamily J: 123597980; long-chain fatty acid omega-monooxygenase: 123594260.
  Arachidonate => 14,15-EET. Arachidonate + Oxygen + NADPH + H+ <=> 14,15-EET + NADP+ + H2O (R07048, EC 1.14.14.1). Catalysed by cytochrome P450 family 2 subfamily J: 123597980.
  14,15-EET => 14,15-DHET. 14,15-EET + H2O <=> 14,15-DHET (R07108, EC 3.3.2.10). Catalysed by soluble epoxide hydrolase / lipid-phosphate phosphatase: EPHX2 (123589301).
  Arachidonate => 11,12-EET. Arachidonate + Oxygen + NADPH + H+ <=> 11,12-EET + NADP+ + H2O (R07050, EC 1.14.14.1). Catalysed by cytochrome P450 family 2 subfamily J: 123597980.
  11,12-EET => 11,12-DHET. 11,12-EET + H2O <=> 11,12-DHET (R07109, EC 3.3.2.10). Catalysed by soluble epoxide hydrolase / lipid-phosphate phosphatase: EPHX2.
  Arachidonate => 8,9-EET. Arachidonate + Oxygen + NADPH + H+ <=> 8,9-EET + NADP+ + H2O (R07051, EC 1.14.14.1). Catalysed by cytochrome P450 family 2 subfamily J: 123597980.
  8,9-EET => 8,9-DHET. 8,9-EET + H2O <=> 8,9-DHET (R07110, EC 3.3.2.10). Catalysed by soluble epoxide hydrolase / lipid-phosphate phosphatase: EPHX2.
  Arachidonate => 5,6-EET. Arachidonate + Oxygen + NADPH + H+ <=> 5,6-EET + NADP+ + H2O (R07052, EC 1.14.14.1). Catalysed by cytochrome P450 family 2 subfamily J: 123597980.
  5,6-EET => 5,6-DHET. 5,6-EET + H2O <=> 5,6-DHET (R07111, EC 3.3.2.10). Catalysed by soluble epoxide hydrolase / lipid-phosphate phosphatase: EPHX2.
  Arachidonate => 8(S)-HPETE. Arachidonate + Oxygen <=> 8(S)-HPETE (R07053, EC 1.13.11.-). Catalysed by arachidonate 15-lipoxygenase (second type) / 8-lipoxygenase (S-type): ALOX15B.
